Pathway: Biofilm formation - Pseudomonas aeruginosa - Pseudomonas fitomaticsae
KEGG pathway pfit02025
Organism: Pseudomonas fitomaticsae (Prokaryotes > Bacteria > other Gammaproteobacteria > Pseudomonas)
Projected from a reference pathway through KEGG orthologs, so not all of it need apply to this organism.
Class: Cellular Processes > Cellular community - prokaryotes

Surface colonization and subsequent biofilm formation and development provide numerous advantages to microorganisms. The main key actors relevant in the regulation of biofilm formation by Pseudomonas aeruginosa include cAMP/Vfr signaling, quorum sensing (QS) systems, Gac/Rsm pathway, and c-di-GMP signaling. cAMP/Vfr signaling regulates the transcription of hundreds of genes encoding diverse virulence factors, including the type 2 secretion system and type 3 secretion system and their associated toxins, type IV pili, and flagella. It is demonstrated that the accumulation of cAMP inhibits the attachment phase of biofilm formation. The QS systems are arranged hierarchically with the las system positively regulating both the rhl and PQS systems. These three QS systems are involved in the regulation of virulence factor production, biofilm maturation, and motility phenotypes. GacS/GacA two-component system is promoting the expression of two small regulatory RNAs, RsmY and RsmZ, which sequester the translational repressor RsmA. Titration of RsmA induces the production of sessile and biofilm determinants, whereas free RsmA leads to a planktonic and more virulent lifestyle. c-di-GMP is a ubiquitous bacterial second messenger. Synthesis and degradation of c-di-GMP is facilitated by diguanylate cyclases (DGC) and phosphodiesterases (PDE). High intracellular levels of c-di-GMP evoke the processes leading to the production of biofilm matrix, while a decrease in its level causes an increase in cell motility and transition into the planktonic forms of growth.

[Interactions and regulation (reference wiring, genes placed by orthology)]
- Key: -> activation, -| inhibition, => induced expression, =| repressed expression, --- binding, -+- dissociation, ..> indirect effect, -/- lost interaction, ... state change.
- the complex of KJY40_28455 [chpC] + KJY40_28470 [pilI] + KJY40_28465 [pilJ] + KJY40_28460 [chpA] -> pilH; pilG (phosphorylation)
- crp/KJY40_01990 [crp]/KJY40_08165 [crp] =| KJY40_09015 [flrA]
- KJY40_20605 [sagS] -> KJY40_09070 [hptB] (phosphorylation)
- KJY40_09070 [hptB] -> KJY40_09065 [hsbR] (phosphorylation)
- KJY40_09065 [hsbR] -| KJY40_09060 [hsbA] (phosphorylation)
- KJY40_09060 [hsbA] -| flgM
- flgM -| KJY40_09145 [fliA]
- KJY40_22675 [two-component system, sensor histidine kinase] -> KJY40_09070 [hptB] (phosphorylation)
- KJY40_26470 [ladS] -> KJY40_22730 [barA]
- KJY40_22730 [barA] -> uvrY (phosphorylation)
- csrA =| tssM group (tssM, tssK, tssA, tssB, tssC, tssG, tssH, KJY40_00275 [stp1], KJY40_17800 [impL], KJY40_04205 [hcp], KJY40_06435 [hcp], KJY40_12050 [hcp], KJY40_17830 [hcp]); KJY40_00820 [algA]/KJY40_05880 [algA]
- csrA -| KJY40_23890 [sadC] (indirect effect)
- the complex of KJY40_06440 [wspA] + KJY40_06445 [wspB]/KJY40_06455 [wspD] + KJY40_06460 [wspE] -> KJY40_06470 [wspR]; KJY40_06465 [wspF] (phosphorylation)
- KJY40_06465 [wspF] -| KJY40_06440 [wspA]
- KJY40_04135 [retS] -| KJY40_22730 [barA]
- 3',5'-Cyclic diGMP -> KJY40_05925 [alg44]
- 3',5'-Cyclic diGMP -| KJY40_09015 [flrA]
- 3',5'-Cyclic diGMP is linked to KJY40_03535 [fimW] (relation type not given)
- KJY40_09015 [flrA] =| KJY40_00820 [algA]/KJY40_05880 [algA]

[Genes]
- KJY40_28465: type IV pili methyl-accepting chemotaxis transducer N-terminal domain-containing protein [K02660]
- KJY40_28470: chemotaxis protein CheW [K02659]
- KJY40_28460: Hpt domain-containing protein [K06596]
- KJY40_28455: chemotaxis protein CheW [K06598]
- pilH (KJY40_28475): twitching motility response regulator PilH [K02658]
- pilG (KJY40_28480): twitching motility response regulator PilG [K02657]
- cpdA (KJY40_03490): 3',5'-cyclic-AMP phosphodiesterase [K03651; EC 3.1.4.53]
- KJY40_01990: Crp/Fnr family transcriptional regulator [K10914]
- KJY40_08165: cyclic nucleotide-binding domain-containing protein [K10914]
- crp (KJY40_27405): cAMP-activated global transcriptional regulator CRP [K10914]
- KJY40_09015: sigma-54 dependent transcriptional regulator [K10941]
- KJY40_20960: glycosyltransferase family 2 protein [K12990; EC 2.4.1.-]
- KJY40_27435: anthranilate synthase component I [K01657; EC 4.1.3.27]
- KJY40_27425: aminodeoxychorismate/anthranilate synthase component II [K01658; EC 4.1.3.27]
- KJY40_22730: response regulator [K07678; EC 2.7.13.3]
- KJY40_26470: response regulator [K20971]
- KJY40_04135: response regulator [K20972]
- uvrY (KJY40_16040): UvrY/SirA/GacA family response regulator transcription factor [K07689]
- csrA (KJY40_10980): carbon storage regulator CsrA [K03563]
- csrA (KJY40_21465): carbon storage regulator CsrA [K03563]
- csrA (KJY40_22980): carbon storage regulator CsrA [K03563]
- KJY40_20605: response regulator [K20973; EC 2.7.13.3]
- KJY40_22675: response regulator [K20974; EC 2.7.13.3]
- KJY40_09070: Hpt domain-containing protein [K20976]
- KJY40_09065: SpoIIE family protein phosphatase [K20977]
- KJY40_09060: STAS domain-containing protein [K20978]
- flgM (KJY40_22885): flagellar biosynthesis anti-sigma factor FlgM [K02398]
- KJY40_09145: RNA polymerase sigma factor FliA [K02405]
- KJY40_00275: serine/threonine-protein phosphatase [K11915; EC 3.1.3.16]
- tssM (KJY40_00280): type VI secretion system membrane subunit TssM [K11891]
- KJY40_17800: type VI secretion system protein ImpL [K11891]
- tssK (KJY40_00290): type VI secretion system baseplate subunit TssK [K11893]
- tssK (KJY40_17810): type VI secretion system baseplate subunit TssK [K11893]
- tssA (KJY40_17795): type VI secretion system protein TssA [K11902]
- tssB (KJY40_00360): type VI secretion system contractile sheath small subunit [K11901]
- tssB (KJY40_17820): type VI secretion system contractile sheath small subunit [K11901]
- tssC (KJY40_00355): type VI secretion system contractile sheath large subunit [K11900]
- tssC (KJY40_17825): type VI secretion system contractile sheath large subunit [K11900]
- KJY40_04205: Hcp family type VI secretion system effector [K11903]
- KJY40_06435: Hcp family type VI secretion system effector [K11903]
- KJY40_12050: Hcp family type VI secretion system effector [K11903]
- KJY40_17830: type VI secretion system tube protein Hcp [K11903]
- tssG (KJY40_00320): type VI secretion system baseplate subunit TssG [K11895]
- tssG (KJY40_17845): type VI secretion system baseplate subunit TssG [K11895]
- tssH (KJY40_00315): type VI secretion system ATPase TssH [K11907]
- tssH (KJY40_17850): type VI secretion system ATPase TssH [K11907]
- KJY40_06440: methyl-accepting chemotaxis protein [K13487]
- KJY40_06460: hybrid sensor histidine kinase/response regulator [K13490]
- KJY40_06445: chemotaxis protein CheW [K13488]
- KJY40_06455: chemotaxis protein CheW [K13489]
- KJY40_06465: chemotaxis response regulator protein-glutamate methylesterase [K13491; EC 3.1.1.61]
- KJY40_06470: PleD family two-component system response regulator [K11444; EC 2.7.7.65]
- KJY40_23890: GGDEF domain-containing protein [K21019; EC 2.7.7.65]
- KJY40_04570: diguanylate cyclase [K21021; EC 2.7.7.65]
- KJY40_14405: EAL domain-containing protein [K21023; EC 2.7.7.65]
- KJY40_24065: EAL domain-containing protein [K21024; EC 3.1.4.52]
- KJY40_00820: mannose-1-phosphate guanylyltransferase/mannose-6-phosphate isomerase [K16011; EC 2.7.7.13, 5.3.1.8]
- KJY40_05880: mannose-1-phosphate guanylyltransferase/mannose-6-phosphate isomerase [K16011; EC 2.7.7.13, 5.3.1.8]
- KJY40_05925: PilZ domain-containing protein [K19291; EC 2.4.1.33]
- KJY40_03535: molecular chaperone [K23127]
